EMBL GEMs Geobacter metallireducens GS 15: Glycine and Serine Metabolism
Organism: Geobacter metallireducens GS 15
6 reactions and 6 genes.
The model file names no subsystems; reactions are grouped by the subsystem or pathway that their identifiers have in BiGG, VMH, KEGG or MetaCyc, so a group may be only a fragment of its pathway.

1. Phosphoglycerate dehydrogenase, EC 1.1.1.95
   3-Phospho-D-glycerate + NAD+ → 3-Phosphohydroxypyruvate + H+ + NADH  (cytosol)
   Genes: WP_004514763.1

2. Phosphoserine transaminase, EC 2.6.1.52
   3-Phosphohydroxypyruvate + L-Glutamate → 2-Oxoglutarate + O-Phospho-L-serine  (cytosol)
   Genes: WP_004513889.1

3. Phosphoserine phosphatase (L-serine), EC 3.1.3.3
   H2O + O-Phospho-L-serine → Phosphate + L-Serine  (cytosol)
   Genes: WP_004511434.1 or WP_004513710.1

4. Glycine hydroxymethyltransferase, reversible, EC 2.1.2.1
   L-Serine + 5,6,7,8-Tetrahydrofolate ⇌ Glycine + H2O + 5,10-Methylenetetrahydrofolate  (cytosol)
   Genes: WP_004511460.1

5. Glycine C-acetyltransferase, EC 2.3.1.37
   Acetyl-CoA + Glycine ⇌ L-2-Amino-3-oxobutanoate + CoA  (cytosol)

6. L-serine deaminase, EC 4.3.1.19
   L-Serine → Ammonium + Pyruvate  (cytosol)
   Genes: WP_004513631.1